Organism: Callithrix jacchus

Ligands in cell-cell communication lists:
- VWF: listed by ConnectomeDB2025; inferred from the human pair; PMID 12361948

Receptor: GP9